AGORA2 Enterobacter hormaechei ATCC 49162: Ubiquinone and other terpenoid-quinone biosynthesis
Organism: Enterobacter hormaechei ATCC 49162
24 reactions and 18 genes.

reaction | equation | compartment | EC | gene rule | PMID
oxidoreductase | 2-Octaprenyl-3-methyl-6-methoxy-1,4-benzoquinone + NADPH + O2 → H2O + NADP+ + 2-Octaprenyl-3-methyl-5-hydroxy-6-methoxy-1,4-benzoquinone | cytosol | 1.14.13.- | 888063.3.1127_16.peg | -
3-demethylubiquinone-9 3-o-methyltransferase | S-Adenosyl-L-methionine + 2-Octaprenyl-3-methyl-5-hydroxy-6-methoxy-1,4-benzoquinone ⇌ S-Adenosyl-L-homocysteine + Ubiquinone-8 | cytosol | 2.1.1.64 | 888063.3.1479_11.peg or 888063.3.1479_11.peg or 888063.3.3019_11.peg or 888063.3.3019_11.peg | -
S-adenosylmethione:2-demthylmenaquinone methyltransferase (menaquinone 8) | 2-Demethylmenaquinone 8 + S-Adenosyl-L-methionine ⇌ S-Adenosyl-L-homocysteine + H+ + Menaquinone 8 | cytosol | - | 888063.3.4183.peg | -
S-adenosylmethione:2-demthylmenaquinole methyltransferase (menaquinone 8) | 2-Demethylmenaquinol 8 + S-Adenosyl-L-methionine → S-Adenosyl-L-homocysteine + H+ + Menaquinol 8 | cytosol | 2.1.1.163 | - | -
Chorismate pyruvate lyase | chorismate → 4-hydroxybenzoate + Pyruvate | cytosol | 4.1.3.40 | 888063.3.2087_1.peg | -
Hydroxybenzoate octaprenyltransferase | 4-hydroxybenzoate + all-trans-Octaprenyl diphosphate → 3-Octaprenyl-4-hydroxybenzoate + Diphosphate | cytosol | 2.5.1.39 | 888063.3.2086_4.peg | -
Octaprenyl-hydroxybenzoate decarboxylase | 3-Octaprenyl-4-hydroxybenzoate + H+ → 2-Octaprenylphenol + CO2 | cytosol | 4.1.1.- | 888063.3.4175_6.peg | -
R04987 | 2-Octaprenylphenol + H+ + NADPH + O2 → 2-Octaprenyl-6-hydroxyphenol + H2O + NADP+ | cytosol | 1.14.13.- | 888063.3.3610.peg | -
2-octaprenyl-6-hydroxyphenol methylase | 2-Octaprenyl-6-hydroxyphenol + S-Adenosyl-L-methionine → 2-Octaprenyl-6-methoxyphenol + S-Adenosyl-L-homocysteine + H+ | cytosol | 2.1.1.222, 2.1.1.64 | 888063.3.1479_11.peg or 888063.3.1479_11.peg or 888063.3.3019_11.peg or 888063.3.3019_11.peg | -
2-octaprenyl-6-methoxyphenol hydroxylase | 2-Octaprenyl-6-methoxyphenol + O2 → 2-Octaprenyl-6-methoxy-1,4-benzoquinone + H2O | cytosol | 1.14.13.- | 888063.3.3611.peg | -
2-octaprenyl-6-methoxyphenol hydroxylase (anaerobic) | 2-Octaprenyl-6-methoxyphenol + 2 ATP + 3 H2O + NAD+ → 2-Octaprenyl-6-methoxy-1,4-benzoquinol + 2 ADP + 3 H+ + NADH + 2 phosphate | cytosol | 1.14.13.- | - | -
2-Octaprenyl-6-methoxy-benzoquinol methylase | 2-Octaprenyl-6-methoxy-1,4-benzoquinol + S-Adenosyl-L-methionine → 2-Octaprenyl-3-methyl-6-methoxy- 1,4-benzoquinol + S-Adenosyl-L-homocysteine + H+ | cytosol | 2.1.1.201 | - | -
2-Octaprenyl-3-methyl-6-methoxy-1,4-benzoquinol hydroxylase (anaerobic) | 2-Octaprenyl-3-methyl-6-methoxy- 1,4-benzoquinol + 2 ATP + 3 H2O + NAD+ → 2-Octaprenyl-3-methyl-5-hydroxy-6-methoxy-1,4-benzoquinol + 2 ADP + 3 H+ + NADH + 2 phosphate | cytosol | 1.14.13.- | - | -
3-Dimethylubiquinonol 3-methyltransferase | 2-Octaprenyl-3-methyl-5-hydroxy-6-methoxy-1,4-benzoquinol + S-Adenosyl-L-methionine → S-Adenosyl-L-homocysteine + H+ + Ubiquinol-8 | cytosol | 2.1.1.64 | - | -
2-Octaprenylphenol hydroxylase (anaerobic) | 2-Octaprenylphenol + 2 ATP + 3 H2O + NAD+ → 2-Octaprenyl-6-hydroxyphenol + 2 ADP + 3 H+ + NADH + 2 phosphate | cytosol | - | - | -
isochorismate synthase | chorismate ⇌ Isochorismate | cytosol | 5.4.99.6 | 888063.3.3040.peg | -
2-succinyl-5-enolpyruvyl-6-hydroxy-3-cyclohexene-1-carboxylic-acid synthase | 2-Oxoglutarate + H+ + Isochorismate → 2-Succinyl-5-enolpyruvyl-6-hydroxy-3-cyclohexene-1-carboxylate + CO2 | cytosol | 2.2.1.9 | 888063.3.3039.peg | -
2-succinyl-6-hydroxy-2,4-cyclohexadiene-1-carboxylate synthase | 2-Succinyl-5-enolpyruvyl-6-hydroxy-3-cyclohexene-1-carboxylate → 2-Succinyl-6-hydroxy-2,4-cyclohexadiene-1-carboxylate + Pyruvate | cytosol | 4.2.99.20 | 888063.3.3038.peg | -
O-succinylbenzoate-CoA synthase | 2-Succinyl-6-hydroxy-2,4-cyclohexadiene-1-carboxylate → H2O + o-Succinylbenzoate | cytosol | 4.2.1.- | 888063.3.3036.peg | -
o-succinylbenzoate-CoA ligase | ATP + CoA + o-Succinylbenzoate → AMP + Diphosphate + O-Succinylbenzoyl-CoA | cytosol | 6.2.1.26 | 888063.3.3035.peg | -
1,4-dihydroxy-2-naphthoyl-CoA synthase | H+ + O-Succinylbenzoyl-CoA → 1,4-Dihydroxy-2-naphthoyl-CoA + H2O | cytosol | - | BH712_RS17300 | -
1,4-dihydroxy-2-naphthoyl-CoA hydrolase | 1,4-Dihydroxy-2-naphthoyl-CoA + H2O → CoA + 1,4-Dihydroxy-2-naphthoate + H+ | cytosol | - | 888063.3.532.peg | -
1,4-dihydroxy-2-naphthoate octaprenyltransferase | 1,4-Dihydroxy-2-naphthoate + all-trans-Octaprenyl diphosphate → 2-Demethylmenaquinone 8 + CO2 + H+ + Diphosphate | cytosol | - | 888063.3.113.peg | -
naphthoate synthase | O-Succinylbenzoyl-CoA → CoA + 1,4-Dihydroxy-2-naphthoate | cytosol | 4.1.3.36 | 888063.3.3037.peg | -